Organism: Marininema halotolerans. Proteins placed by automatic annotation (unreviewed entries).

Member: glucosamine-1-phosphate N-acetyltransferase (EC 2.3.1.157); UDP-N-acetylglucosamine diphosphorylase (EC 2.7.7.23). Genes: glmU (SAMN05444972_109158, A0A1I6TC45)
  alpha-D-glucosamine 1-phosphate + acetyl-CoA = N-acetyl-alpha-D-glucosamine 1-phosphate + CoA + H(+) [RHEA:13725]
  N-acetyl-alpha-D-glucosamine 1-phosphate + UTP + H(+) = UDP-N-acetyl-alpha-D-glucosamine + diphosphate [RHEA:13509]

Pathway: LPS lipid A biosynthesis (bacterial outer membrane biogenesis) in Marininema halotolerans.
